# Cytoskeleton organisation > microfilament network > actin polymerisation > Arp2/3 actin polymerization initiation complex > component ArpC5

Organism: Calamus simplicifolius
Source: MapMan bin assignment (PLAZA 5.0)

Genes assigned to this bin (1):
- CALSI_Maker00027371

Identifier: 20.2.2.1.7
Parent bin: Cytoskeleton organisation > microfilament network > actin polymerisation > Arp2/3 actin polymerization initiation complex
